STX1B
Organism: Homo sapiens

Predicted complexes listed under this subunit:
- GPM6A, STX1B, GPM6B [hu.MAP3]
- GPM6A, STX1B, VSNL1 [hu.MAP3]
- GPM6A, STX1B, VSNL1, GPM6B, CRMP1 [hu.MAP3]
- SYN1, GPM6A, STX1B, VSNL1, GPM6B, CRMP1 [hu.MAP3]